N-acetylmuramate degradation in Flavobacterium sufflavum

Class: Amino-sugar metabolism. Proteins placed by automatic annotation (unreviewed entries).

Member: N-acetylmuramic acid 6-phosphate etherase (EC 4.2.1.126). Genes: murQ (EOD40_17685, A0A437KKH0)
  N-acetyl-D-muramate 6-phosphate + H2O = N-acetyl-D-glucosamine 6-phosphate + (R)-lactate [RHEA:26410]
